EMBL GEMs Algibacter pectinivorans DSM 25730: Oxidative Phosphorylation
Organism: Algibacter pectinivorans DSM 25730
10 reactions and 16 genes.
The model file names no subsystems; reactions are grouped by the subsystem or pathway that their identifiers have in BiGG, VMH, KEGG or MetaCyc, so a group may be only a fragment of its pathway.

reaction | equation | compartment | EC | gene rule | PMID
Cytochrome c oxidase, synechocystis (2 protons) | 4 H+ [cytosol] + 0.5 O2 [periplasm] + 2 Ferrocytochrome c6 [periplasm] -> 2 H+ [periplasm] + H2O [periplasm] + 2 Ferricytochrome c6 [periplasm] | several | - | WP_092848501.1 and WP_092848566.1 and WP_092848568.1 | -
L-Lactate dehydrogenase (ubiquinone) | L-Lactate + Ubiquinone-8 -> Pyruvate + Ubiquinol-8 | cytosol | 1.1.2.3 | WP_092852589.1 | -
L-Lactate dehydrogenase (menaquinone) | L-Lactate + Menaquinone 8 -> Menaquinol 8 + Pyruvate | cytosol | 1.1.2.3 | WP_092852589.1 | -
NADH dehydrogenase (menaquinone-8 & 0 protons) | H+ + Menaquinone 8 + NADH -> Menaquinol 8 + NAD+ | cytosol | - | WP_092852242.1 | -
NADH dehydrogenase (ubiquinone-8 ) | H+ + NADH + Ubiquinone-8 -> NAD+ + Ubiquinol-8 | cytosol | - | WP_092852242.1 | -
NADPH Quinone Reductase (Ubiquinone-8) | H+ + NADPH + Ubiquinone-8 -> NADP+ + Ubiquinol-8 | cytosol | - | WP_092853620.1 | -
Nitrite Reductase (NADH) | 5 H+ + 3 NADH + Nitrite -> 2 H2O + 3 NAD+ + Ammonium | cytosol | 1.7.1.4 | WP_092850188.1 and WP_092850191.1 | -
Thioredoxin reductase (NADPH) | H+ + NADPH + Oxidized thioredoxin -> NADP+ + Reduced thioredoxin | cytosol | 1.8.1.9 | WP_092848026.1 or WP_092848612.1 or WP_092851060.1 or WP_092851638.1 or WP_092851710.1 or WP_092851786.1 or WP_092851799.1 or (WP_092848165.1 and WP_092851710.1) or (WP_092848612.1 and WP_092851710.1) or (WP_092851638.1 and WP_092851710.1) | -
Dimethyl sulfoxide reductase (Demethylmenaquinol 8) | 2-Demethylmenaquinol 8 [cytosol] + Dimethyl sulfoxide [extracellular space] -> 2-Demethylmenaquinone 8 [cytosol] + Dimethyl sulfide [extracellular space] + H2O [extracellular space] | several | - | - | -
NADH dehydrogenase (demethylmenaquinone-8 & 0 protons) | 2-Demethylmenaquinone 8 + H+ + NADH -> 2-Demethylmenaquinol 8 + NAD+ | cytosol | - | WP_092852242.1 | -